Xylogalacturonan biosynthesis

Organism: Oryza brachyantha
Source: Plant Reactome R-OBR-5655010; GO: xylogalacturonan metabolic process (GO:0010398)

Inferred computationally, by protein orthology, from the curated rice pathway; names of forms and residue numbers follow that pathway's proteins.

Part of: Carbohydrate metabolism

Steps:

Step 1. homogalacturonan + UDP-xyl => xylogalacturonan + UDP
Reaction: homogalacturonan + UDP-Xyl → xylogalacturonan + UDP
Compartment: Golgi lumen
Catalyst: OB07G14290, UDP-xylosyltransferase activity
Where:
  UDP-Xyl = UDP-alpha-D-xylose(2-)

Participating genes (1): OB07G14290